Organism: Rattus norvegicus (translated from human by orthology)

Regulation collected from pathway and interaction resources:
1. Mapk8ip1 activates (majority of sources) or inhibits [this gene product] [HPRD, SIGNOR, SignaLink3; PMID 10490659, 11432832, 23331499, 9868371]
2. Sh3rf1 (E3 ubiquitin-protein ligase SH3RF1) activates [this gene product] [HPRD, SIGNOR, SignaLink3; PMID 14504284, 11416147, 12514131, 23331499]
3. Mbip activates [this gene product] [HPRD, Lit-BM-17, SignaLink3; PMID 10801814, 23331499]
4. Map2k4 acts on [this gene product] [HPRD, PhosphoPoint; PMID 10187804]
5. Map2k7 (Dual specificity mitogen-activated protein kinase kinase 7) acts on [this gene product] [HPRD, KEGG, PhosphoPoint; PMID 10187804]
6. Signalling regulators without a cited paper, each activates [this gene product]: A0A8I6A2T9, Pak2 [Wang]
7. A6HQV2 induces transcription of [this gene product] [TFactS; PMID 19095649]
8. Foxp3 regulates transcription of [this gene product] [HTRIdb; PMID 20554955]
9. Binding partners, no direction known: Egfr [IntAct, Lit-BM-17; PMID 20029029, 31980649]

Target: Map3k12
Identifier: F1LQ89